Pentose phosphate pathway in Flavobacterium laiguense

Class: Carbohydrate degradation. Proteins placed by automatic annotation (unreviewed entries).

Sub-pathway: D-glyceraldehyde 3-phosphate and beta-D-fructose 6-phosphate from D-ribose 5-phosphate and D-xylulose 5-phosphate (non-oxidative stage)
Step 2 of 3: transaldolase (EC 2.2.1.2). Genes: fsa (DB891_10510, A0A2U1JV78)
  D-sedoheptulose 7-phosphate + D-glyceraldehyde 3-phosphate = D-erythrose 4-phosphate + beta-D-fructose 6-phosphate [RHEA:17053]
